Pathway: Alanine, aspartate and glutamate metabolism - Lysobacter arenosi
KEGG pathway lare00250
Organism: Lysobacter arenosi (Prokaryotes > Bacteria > other Gammaproteobacteria > Lysobacter)
The steps and any description are KEGG's general ones. This genome's genes are matched to them by orthology.
Only part of this genome's gene assignments is listed here.
Class: Metabolism > Amino acid metabolism

Reactions:
  4-Aminobutanoate <=> Succinate semialdehyde. 4-Aminobutanoate + 2-Oxoglutarate <=> Succinate semialdehyde + L-Glutamate (R01648, EC 2.6.1.19). Catalysed by 4-aminobutyrate aminotransferase: HIV01_016405.
  L-Glutamate <=> Ammonia + 2-Oxoglutarate. L-Glutamate + NAD+ + H2O <=> 2-Oxoglutarate + Ammonia + NADH + H+ (R00243, EC 1.4.1.2). Catalysed by glutamate dehydrogenase: HIV01_003960.
  L-Glutamate <=> Ammonia + 2-Oxoglutarate. L-Glutamate + NADP+ + H2O <=> 2-Oxoglutarate + Ammonia + NADPH + H+ (R00248, EC 1.4.1.13). Catalysed by glutamate synthase (NADPH) large chain: gltB (HIV01_013645); glutamate synthase (NADPH) small chain: HIV01_013650.
  L-Glutamine + 2-Oxoglutarate => L-Glutamate. 2 L-Glutamate + NADP+ <=> L-Glutamine + 2-Oxoglutarate + NADPH + H+ (R00114, EC 1.4.1.13). Catalysed by glutamate synthase (NADPH) large chain: gltB; glutamate synthase (NADPH) small chain: HIV01_013650.
  L-Glutamate => L-Glutamine. ATP + L-Glutamate + Ammonia <=> ADP + Orthophosphate + L-Glutamine (R00253, EC 6.3.1.2). Catalysed by glutamine synthetase: glnA (HIV01_014410).
  L-Glutamine => Ammonia + L-Glutamate. L-Glutamine + H2O <=> L-Glutamate + Ammonia (R00256, EC 6.3.5.5). Catalysed by carbamoyl-phosphate synthase large subunit: carB (HIV01_004385), HIV01_014455; carbamoyl-phosphate synthase small subunit: carA (HIV01_004370).
  L-Glutamine => Carbamoyl phosphate. 2 ATP + L-Glutamine + HCO3- + H2O <=> 2 ADP + Orthophosphate + L-Glutamate + Carbamoyl phosphate (R00575, EC 6.3.5.5). Catalysed by carbamoyl-phosphate synthase large subunit: carB, HIV01_014455; carbamoyl-phosphate synthase small subunit: carA.
  2-Oxoglutaramate => 2-Oxoglutarate. 2-Oxoglutaramate + H2O <=> 2-Oxoglutarate + Ammonia (R00269, EC 3.5.1.3). Catalysed by omega-amidase: HIV01_003595.
  L-Glutamine => D-Glucosamine 6-phosphate. L-Glutamine + D-Fructose 6-phosphate <=> L-Glutamate + D-Glucosamine 6-phosphate (R00768, EC 2.6.1.16). Catalysed by glutamine---fructose-6-phosphate transaminase (isomerizing): HIV01_014230, glmS (HIV01_016150).
  L-Glutamine => 5-Phosphoribosylamine. 5-Phosphoribosylamine + Diphosphate + L-Glutamate <=> L-Glutamine + 5-Phospho-alpha-D-ribose 1-diphosphate + H2O (R01072, EC 2.4.2.14). Catalysed by amidophosphoribosyltransferase: purF (HIV01_008475).
  (S)-1-Pyrroline-5-carboxylate <=> L-Glutamate. (S)-1-Pyrroline-5-carboxylate + NAD+ + 2 H2O <=> L-Glutamate + NADH + H+ (R00707, EC 1.2.1.88). Catalysed by 1-pyrroline-5-carboxylate dehydrogenase: HIV01_016390; RHH-type transcriptional regulator, proline utilization regulon repressor / proline dehydrogenase / delta 1-pyrroline-5-carboxylate dehydrogenase: putA (HIV01_015190).
  (S)-1-Pyrroline-5-carboxylate <=> L-Glutamate. (S)-1-Pyrroline-5-carboxylate + NADP+ + 2 H2O <=> L-Glutamate + NADPH + H+ (R00708, EC 1.2.1.88). Catalysed by 1-pyrroline-5-carboxylate dehydrogenase: HIV01_016390; RHH-type transcriptional regulator, proline utilization regulon repressor / proline dehydrogenase / delta 1-pyrroline-5-carboxylate dehydrogenase: putA.
  L-Alanine <=> Pyruvate. L-Alanine + 2-Oxoglutarate <=> Pyruvate + L-Glutamate (R00258, EC 2.6.1.2). Catalysed by alanine-synthesizing transaminase: HIV01_015650.
  Pyruvate => L-Alanine. L-Alanine + NAD+ + H2O <=> Pyruvate + Ammonia + NADH + H+ (R00396, EC 1.4.1.1). Catalysed by alanine dehydrogenase: ald (HIV01_004515).
  2-Oxosuccinamate => Oxaloacetate. 2-Oxosuccinamate + H2O <=> Oxaloacetate + Ammonia (R00348, EC 3.5.1.3). Catalysed by omega-amidase: HIV01_003595.
  L-Aspartate <=> Oxaloacetate. L-Aspartate + 2-Oxoglutarate <=> Oxaloacetate + L-Glutamate (R00355, EC 2.6.1.1). Catalysed by aspartate aminotransferase: HIV01_008630.
  L-Asparagine => L-Aspartate. L-Asparagine + H2O <=> L-Aspartate + Ammonia (R00485, EC 3.5.1.1). Catalysed by L-asparaginase: HIV01_008985; L-asparaginase / beta-aspartyl-peptidase: HIV01_009265.
  L-Aspartate <=> L-Asparagine. ATP + L-Aspartate + L-Glutamine + H2O <=> AMP + Diphosphate + L-Asparagine + L-Glutamate (R00578, EC 6.3.5.4). Catalysed by asparagine synthase (glutamine-hydrolysing): asnB (HIV01_006180), asnB (HIV01_007395).
  L-Aspartate => N6-(1,2-Dicarboxyethyl)-AMP. GTP + IMP + L-Aspartate <=> GDP + Orthophosphate + N6-(1,2-Dicarboxyethyl)-AMP (R01135, EC 6.3.4.4). Catalysed by adenylosuccinate synthase: HIV01_007860.
  N6-(1,2-Dicarboxyethyl)-AMP => Fumarate. N6-(1,2-Dicarboxyethyl)-AMP <=> Fumarate + AMP (R01083, EC 4.3.2.2). Catalysed by adenylosuccinate lyase: purB (HIV01_003865).
  L-Aspartate => N-(L-Arginino)succinate. ATP + L-Citrulline + L-Aspartate <=> AMP + Diphosphate + N-(L-Arginino)succinate (R01954, EC 6.3.4.5). Catalysed by argininosuccinate synthase: HIV01_002495.
  N-(L-Arginino)succinate => Fumarate. N-(L-Arginino)succinate <=> Fumarate + L-Arginine (R01086, EC 4.3.2.1). Catalysed by argininosuccinate lyase: argH (HIV01_002520).
